Organism: Silicimonas algicola. Proteins placed by automatic annotation (unreviewed entries).

Sub-pathway: pyridoxal 5'-phosphate from pyridoxine 5'-phosphate
Step 1 of 1: pyridoxal 5'-phosphate synthase (EC 1.4.3.5). Genes: pdxH (C8D95_102318, A0A316GAM7)
  pyridoxine 5'-phosphate + O2 = pyridoxal 5'-phosphate + H2O2 [RHEA:15149]
  pyridoxamine 5'-phosphate + O2 + H2O = pyridoxal 5'-phosphate + H2O2 + NH4(+) [RHEA:15817]

Pathway: pyridoxal 5'-phosphate salvage (cofactor metabolism) in Silicimonas algicola.
